A KEGG organism pathway
Organism: Methylocystis echinoides (Prokaryotes > Bacteria > Alphaproteobacteria > Methylocystis)
Projected from a reference pathway through KEGG orthologs, so not all of it need apply to this organism.
Only part of this genome's gene assignments is listed here.

[Reactions]
* Pyruvate + Thiamin diphosphate => 2-(alpha-Hydroxyethyl)thiamine diphosphate. Pyruvate + Thiamin diphosphate <=> 2-(alpha-Hydroxyethyl)thiamine diphosphate + CO2 (R00014, EC 1.2.4.1). Catalysed by pyruvate dehydrogenase E1 component subunit alpha: pdhA (RVU70_16565).
* 2-(alpha-Hydroxyethyl)thiamine diphosphate + Enzyme N6-(lipoyl)lysine <=> [Dihydrolipoyllysine-residue acetyltransferase] S-acetyldihydrolipoyllysine + Thiamin diphosphate (R03270, EC 1.2.4.1). Catalysed by pyruvate dehydrogenase E1 component subunit alpha: pdhA.
* [Dihydrolipoyllysine-residue acetyltransferase] S-acetyldihydrolipoyllysine <=> Acetyl-CoA + Enzyme N6-(dihydrolipoyl)lysine. Acetyl-CoA + Enzyme N6-(dihydrolipoyl)lysine <=> CoA + [Dihydrolipoyllysine-residue acetyltransferase] S-acetyldihydrolipoyllysine (R02569, EC 2.3.1.12). Catalysed by pyruvate dehydrogenase E2 component (dihydrolipoyllysine-residue acetyltransferase): RVU70_16575.
* Pyruvate <=> Phosphoenolpyruvate. ATP + Pyruvate + Orthophosphate <=> AMP + Phosphoenolpyruvate + Diphosphate (R00206, EC 2.7.9.1). Catalysed by pyruvate, orthophosphate dikinase: ppdK (RVU70_14100).
* Acetyl-CoA <=> Acetyl phosphate. Acetyl-CoA + Orthophosphate <=> CoA + Acetyl phosphate (R00230, EC 2.3.1.8). Catalysed by phosphate acetyltransferase: RVU70_03655.
* Oxaloacetate <=> (S)-Malate. (S)-Malate + NAD+ <=> Oxaloacetate + NADH + H+ (R00342, EC 1.1.1.37). Catalysed by malate dehydrogenase: mdh (RVU70_01925).
* Acetyl phosphate => Acetate. Acetyl phosphate + H2O <=> Acetate + Orthophosphate (R00317, EC 3.6.1.7). Catalysed by acylphosphatase: RVU70_01475.
* Acetate <=> Acetyl adenylate. ATP + Acetate <=> Diphosphate + Acetyl adenylate (R00316, EC 6.2.1.1). Catalysed by acetyl-CoA synthetase: acs (RVU70_07160).
* Acetyl adenylate <=> Acetyl-CoA. Acetyl adenylate + CoA <=> AMP + Acetyl-CoA (R00236, EC 6.2.1.1). Catalysed by acetyl-CoA synthetase: acs.
* Acetyl-CoA => Acetoacetyl-CoA. 2 Acetyl-CoA <=> CoA + Acetoacetyl-CoA (R00238, EC 2.3.1.9). Catalysed by acetyl-CoA C-acetyltransferase: RVU70_03810.
* Acetyl-CoA => (R)-2-Hydroxybutane-1,2,4-tricarboxylate. Acetyl-CoA + H2O + 2-Oxoglutarate <=> (R)-2-Hydroxybutane-1,2,4-tricarboxylate + CoA (R00271, EC 2.3.3.14). Catalysed by homocitrate synthase NifV: nifV (RVU70_13260).
* Acetyl-CoA => Malonyl-CoA. ATP + Acetyl-CoA + HCO3- <=> ADP + Orthophosphate + Malonyl-CoA (R00742, EC 6.4.1.2). Catalysed by acetyl-CoA carboxylase, biotin carboxylase subunit: accC (RVU70_00250); acetyl-CoA carboxylase carboxyl transferase subunit beta: accD (RVU70_02455); acetyl-CoA carboxylase biotin carboxyl carrier protein: accB (RVU70_00245).
* Oxaloacetate <=> Phosphoenolpyruvate. ATP + Oxaloacetate <=> ADP + Phosphoenolpyruvate + CO2 (R00341, EC 4.1.1.49). Catalysed by phosphoenolpyruvate carboxykinase (ATP): RVU70_10790.
* (S)-Malate <=> Fumarate. (S)-Malate <=> Fumarate + H2O (R01082, EC 4.2.1.2). Catalysed by fumarate hydratase, class II: fumC (RVU70_07220).
* (S)-Lactate => Pyruvate. (S)-Lactate + 2 Ferricytochrome c <=> Pyruvate + 2 Ferrocytochrome c + 2 H+ (R00196, EC 1.1.2.3). Catalysed by L-lactate dehydrogenase (cytochrome): lldD (RVU70_13750).
* Acetaldehyde <=> Acetate. Acetaldehyde + NADP+ + H2O <=> Acetate + NADPH + H+ (R00711, EC 1.2.1.-). Catalysed by aldehyde dehydrogenase: adh (RVU70_03855).
* (R)-S-Lactoylglutathione => (R)-Lactate. (R)-S-Lactoylglutathione + H2O <=> Glutathione + (R)-Lactate (R01736, EC 3.1.2.6). Catalysed by hydroxyacylglutathione hydrolase: gloB (RVU70_08540).

This pathway is Pyruvate metabolism - Methylocystis echinoides.
KEGG pathway meci00620
Class: Metabolism > Carbohydrate metabolism

[Modules complete in this genome]
* Phosphate acetyltransferase-acetate kinase pathway, acetyl-CoA => acetate (M00579)
* CAM (Crassulacean acid metabolism), light (M00169)
